Organism: Selaginella moellendorffii
Source: MapMan bin assignment (PLAZA 5.0)

Genes assigned to this bin (1):
- SMO367G0024

MapMan bin: Protein homeostasis > ubiquitin-proteasome system > ubiquitin-fold protein deconjugation > RUB deconjugation > COP9 signalosome complex > component CSN5
Identifier: 19.2.3.3.1.5
Parent bin: Protein homeostasis > ubiquitin-proteasome system > ubiquitin-fold protein deconjugation > RUB deconjugation > COP9 signalosome complex
